Transport, Outer Membrane Porin in Xuhuaishuia manganoxidans DY6 4
Subsystem of EMBL GEMs Xuhuaishuia manganoxidans DY6 4, a genome-scale metabolic model of Xuhuaishuia manganoxidans DY6 4. It holds 73 reactions and 3 genes.
The model file names no subsystems; reactions are grouped by the subsystem or pathway that their identifiers have in BiGG, VMH, KEGG or MetaCyc, so a group may be only a fragment of its pathway.

reaction | equation | compartment | EC | gene rule | PMID
(R)-Propane-1,2-diol transport via diffusion (extracellular to periplasm) | (R)-Propane-1,2-diol [extracellular space] <-> (R)-Propane-1,2-diol [periplasm] | several | - | - | -
23cAMP transport via diffusion (extracellular to periplasm) | 2',3'-Cyclic AMP [extracellular space] <-> 2',3'-Cyclic AMP [periplasm] | several | - | - | -
23cCMP transport via diffusion (extracellular to periplasm) | 2',3'-Cyclic CMP [extracellular space] <-> 2',3'-Cyclic CMP [periplasm] | several | - | - | -
23cGMP transport via diffusion (extracellular to periplasm) | 2',3'-Cyclic GMP [extracellular space] <-> 2',3'-Cyclic GMP [periplasm] | several | - | - | -
23cUMP transport via diffusion (extracellular to periplasm) | 2',3'-Cyclic UMP [extracellular space] <-> 2',3'-Cyclic UMP [periplasm] | several | - | - | -
LalaDgluMdap (tripeptide) transport via diffusion (extracellular to periplasm) | L-alanine-D-glutamate-meso-2,6-diaminoheptanedioate [extracellular space] <-> L-alanine-D-glutamate-meso-2,6-diaminoheptanedioate [periplasm] | several | - | - | -
Acetate transport via diffusion (extracellular to periplasm) | Acetate [extracellular space] <-> Acetate [periplasm] | several | - | WP_076980056.1 | -
Agmatine transport via diffusion (extracellular to periplasm) | Agmatine [extracellular space] <-> Agmatine [periplasm] | several | - | - | -
GlcNAc-anhMurNAc transport via diffusion (extracellular to periplasm) | N-Acetyl-D-glucosamine(anhydrous)N-Acetylmuramic acid [extracellular space] <-> N-Acetyl-D-glucosamine(anhydrous)N-Acetylmuramic acid [periplasm] | several | - | - | -
L-aspartate transport via diffusion (extracellular to periplasm) | L-Aspartate [extracellular space] <-> L-Aspartate [periplasm] | several | - | - | -
Butanesulfonate transport via diffusion (extracellular to periplasm) | Butanesulfonate [extracellular space] <-> Butanesulfonate [periplasm] | several | - | WP_076980056.1 | -
Butyrate transport via diffusion (extracellular to periplasm) | Butyrate (n-C4:0) [extracellular space] <-> Butyrate (n-C4:0) [periplasm] | several | - | WP_076980056.1 | -
Calcium (Ca+2) transport via diffusion (extracellular to periplasm) | Calcium [extracellular space] <-> Calcium [periplasm] | several | 3.6.3.8 | WP_076980056.1 | -
Cadmium (Cd+2) transport via diffusion (extracellular to periplasm) | Cadmium [extracellular space] <-> Cadmium [periplasm] | several | - | WP_076980056.1 | -
Chloride (Cl-1) transport via diffusion (extracellular to periplasm) | Chloride [extracellular space] <-> Chloride [periplasm] | several | - | WP_076980056.1 | -
CO2 transport via diffusion (extracellular to periplasm) | CO2 [extracellular space] <-> CO2 [periplasm] | several | - | WP_076980056.1 | -
Cobalt (Co+2) transport via diffusion (extracellular to periplasm) | Co2+ [extracellular space] <-> Co2+ [periplasm] | several | - | WP_076980056.1 | -
Copper (Cu+2) transport via diffusion (extracellular to periplasm) | Cu2+ [extracellular space] <-> Cu2+ [periplasm] | several | - | WP_076980056.1 | -
Copper (Cu+1) transport via diffusion (extracellular to periplasm) | Cu+ [extracellular space] <-> Cu+ [periplasm] | several | - | WP_076980056.1 | -
Cytidine transport via diffusion (extracellular to periplasm) | Cytidine [extracellular space] <-> Cytidine [periplasm] | several | - | - | -
Decanoate transport via diffusion (extracellular to periplasm) | Decanoate (n-C10:0) [extracellular space] <-> Decanoate (n-C10:0) [periplasm] | several | - | - | -
Ethanol transport via diffusion (extracellular to periplasm) | Ethanol [extracellular space] <-> Ethanol [periplasm] | several | - | WP_076980056.1 | -
Formaldehyde transport via diffusion (extracellular to periplasm) | Formaldehyde [extracellular space] <-> Formaldehyde [periplasm] | several | - | - | -
Iron (II) transport via diffusion (extracellular to periplasm) | Fe2+ [extracellular space] <-> Fe2+ [periplasm] | several | - | WP_076980056.1 | -
Iron (III) transport via diffusion (extracellular to periplasm) | Fe3+ [extracellular space] <-> Fe3+ [periplasm] | several | - | WP_076980056.1 | -
Formamide transport via diffusion extracellular to periplasm | Formamide [extracellular space] <-> Formamide [periplasm] | several | - | - | -
Formate transport via diffusion (extracellular to periplasm) | Formate [extracellular space] <-> Formate [periplasm] | several | - | WP_076980056.1 | -
Beta D-galactose transport via diffusion (extracellular to periplasm) | Beta D-Galactose [extracellular space] <-> Beta D-Galactose [periplasm] | several | - | - | -
Glucose transport via diffusion (extracellular to periplasm) | D-Glucose [extracellular space] <-> D-Glucose [periplasm] | several | - | - | -
D-glucuronate 1-phosphate transport via diffusion (extracellular to periplasm) | D-Glucuronate 1-phosphate [extracellular space] <-> D-Glucuronate 1-phosphate [periplasm] | several | - | - | -
D-glucuronat transport via diffusion (extracellular to periplasm) | D-Glucuronate [extracellular space] <-> D-Glucuronate [periplasm] | several | - | WP_076980056.1 | -
Glycine betaine transport via diffusion (extracellular to periplasm) | Glycine betaine [extracellular space] <-> Glycine betaine [periplasm] | several | - | - | -
Glycerol-3-phosphate transport via diffusion (extracellular to periplasm) | Glycerol 3-phosphate [extracellular space] <-> Glycerol 3-phosphate [periplasm] | several | - | - | -
Glycerol transport via diffusion (extracellular to periplasm) | Glycerol [extracellular space] <-> Glycerol [periplasm] | several | - | WP_076980056.1 | -
Glycine transport via diffusion (extracellular to periplasm) | Glycine [extracellular space] <-> Glycine [periplasm] | several | - | - | -
Guanosine transport via diffusion (extracellular to periplasm) | Guanosine [extracellular space] <-> Guanosine [periplasm] | several | - | - | -
H2O transport via diffusion (extracellular to periplasm) | H2O [extracellular space] <-> H2O [periplasm] | several | - | WP_076979410.1 or WP_076979633.1 or WP_076980056.1 (can also be spontaneous) | -
H2s transport via diffusion (extracellular to periplasm) | Hydrogen sulfide [extracellular space] <-> Hydrogen sulfide [periplasm] | several | - | - | -
Hydrogen transport via diffusion (extracellular to periplasm) | H2 [extracellular space] <-> H2 [periplasm] | several | - | WP_076980056.1 | -
L-histidine transport via diffusion (extracellular to periplasm) | L-Histidine [extracellular space] <-> L-Histidine [periplasm] | several | - | - | -
Proton transport via diffusion (extracellular to periplasm) | H+ [extracellular space] <-> H+ [periplasm] | several | - | WP_076980056.1 | -
Hexanoate transport via diffusion (extracellular to periplasm) | Hexanoate (n-C6:0) [extracellular space] <-> Hexanoate (n-C6:0) [periplasm] | several | - | - | -
Hypoxanthine transport via diffusion (extracellular to periplasm) | Hypoxanthine [extracellular space] <-> Hypoxanthine [periplasm] | several | - | WP_076980056.1 | -
L-isoleucine transport via diffusion (extracellular to periplasm) | L-Isoleucine [extracellular space] <-> L-Isoleucine [periplasm] | several | - | WP_076980056.1 | -
Indole transport via diffusion (extracellular to periplasm) | Indole [extracellular space] <-> Indole [periplasm] | several | - | - | -
Potassium transport via diffusion (extracellular to periplasm) | Potassium [extracellular space] <-> Potassium [periplasm] | several | - | WP_076980056.1 | -
L-leucine transport via diffusion (extracellular to periplasm) | L-Leucine [extracellular space] <-> L-Leucine [periplasm] | several | - | WP_076980056.1 | -
L-lysine transport via diffusion (extracellular to periplasm) | L-Lysine [extracellular space] <-> L-Lysine [periplasm] | several | - | WP_076980056.1 | -
Methanol transport via diffusion (extracellular to periplasm) | Methanol [extracellular space] <-> Methanol [periplasm] | several | - | WP_076980056.1 | -
L-methionine transport via diffusion (extracellular to periplasm) | L-Methionine [extracellular space] <-> L-Methionine [periplasm] | several | - | - | -
Magnesium (Mg+2) transport via diffusion (extracellular to periplasm) | Magnesium [extracellular space] <-> Magnesium [periplasm] | several | - | WP_076980056.1 | -
Manganese (Mn+2) transport via diffusion (extracellular to periplasm) | Mn2+ [extracellular space] <-> Mn2+ [periplasm] | several | - | WP_076980056.1 | -
Molybdate transport via diffusion (extracellular to periplasm) | Molybdate [extracellular space] <-> Molybdate [periplasm] | several | - | WP_076980056.1 | -
Methanesulfonate transport via diffusion (extracellular to periplasm) | Methanesulfonate [extracellular space] <-> Methanesulfonate [periplasm] | several | - | WP_076980056.1 | -
Sodium transport via diffusion (extracellular to periplasm) | Sodium [extracellular space] <-> Sodium [periplasm] | several | - | WP_076980056.1 | -
Ammonia transport via diffusion (extracellular to periplasm) | Ammonium [extracellular space] <-> Ammonium [periplasm] | several | - | WP_076980056.1 (can also be spontaneous) | -
Nickel transport via diffusion (extracellular to periplasm) | Nickel [extracellular space] <-> Nickel [periplasm] | several | - | WP_076980056.1 | -
Nitrite transport via diffusion (extracellular to periplasm) | Nitrite [extracellular space] <-> Nitrite [periplasm] | several | - | WP_076980056.1 | -
Nitrate transport via diffusion (extracellular to periplasm) | Nitrate [extracellular space] <-> Nitrate [periplasm] | several | - | WP_076980056.1 | -
Octanoate transport via diffusion (extracellular to periplasm) | Octanoate (n-C8:0) [extracellular space] <-> Octanoate (n-C8:0) [periplasm] | several | - | - | -
Phosphate transport via diffusion (extracellular to periplasm) | Phosphate [extracellular space] <-> Phosphate [periplasm] | several | - | WP_076980056.1 | -
Propionate transport via diffusion | Propionate (n-C3:0) [extracellular space] <-> Propionate (n-C3:0) [periplasm] | several | - | WP_076980056.1 | -
L-Prolinylglycine transport via diffusion (extracellular to periplasm) | L-Prolinylglycine [extracellular space] <-> L-Prolinylglycine [periplasm] | several | - | - | -
Pyruvate transport via diffusion (extracellular to periplasm) | Pyruvate [extracellular space] <-> Pyruvate [periplasm] | several | - | WP_076980056.1 | -
L-serine transport via diffusion (extracellular to periplasm) | L-Serine [extracellular space] <-> L-Serine [periplasm] | several | - | - | -
Sulfite transport via diffusion (extracellular to periplasm) | Sulfite [extracellular space] <-> Sulfite [periplasm] | several | - | WP_076980056.1 | -
Sulfate transport via diffusion (extracellular to periplasm) | Sulfate [extracellular space] <-> Sulfate [periplasm] | several | - | WP_076980056.1 | -
D-tartrate transport via diffusion (extracellular to periplasm) | D-tartrate [extracellular space] <-> D-tartrate [periplasm] | several | - | - | -
Taurine transport via diffusion (extracellular to periplasm) | Taurine [extracellular space] <-> Taurine [periplasm] | several | - | WP_076980056.1 | -
Thiosulfate transport via diffusion (extracellular to periplasm) | Thiosulfate [extracellular space] <-> Thiosulfate [periplasm] | several | - | WP_076980056.1 | -
L-valine transport via diffusion (extracellular to periplasm) | L-Valine [extracellular space] <-> L-Valine [periplasm] | several | - | WP_076980056.1 | -
L-xylulose transport via diffusion (extracellular to periplasm) | L-Xylulose [extracellular space] <-> L-Xylulose [periplasm] | several | - | - | -
Zinc (Zn+2) transport via diffusion (extracellular to periplasm) | Zinc [extracellular space] <-> Zinc [periplasm] | several | - | WP_076980056.1 | -

Genes: WP_076980056.1, WP_076979410.1, WP_076979633.1